UDP-alpha-D-xylose biosynthesis in Azoarcus olearius

Class: Nucleotide-sugar biosynthesis. Proteins placed by automatic annotation (unreviewed entries).

Other members. Genes: acbB (azo0026, A1K1D9), azo1802 (A1K6G4)
